Organism: Marinobacter vulgaris. Proteins placed by automatic annotation (unreviewed entries).

Sub-pathway: AMP from IMP
Step 1 of 2: adenylosuccinate synthase (EC 6.3.4.4). Genes: purA (DIT71_14775, A0A2V3ZIP3)
  IMP + L-aspartate + GTP = N(6)-(1,2-dicarboxyethyl)-AMP + GDP + phosphate + 2 H(+) [RHEA:15753]
Step 2 of 2: adenylosuccinate lyase (EC 4.3.2.2). Genes: DIT71_10020 (A0A2V3ZKA2)
  N(6)-(1,2-dicarboxyethyl)-AMP = fumarate + AMP [RHEA:16853]
  (2S)-2-[5-amino-1-(5-phospho-beta-D-ribosyl)imidazole-4-carboxamido]succinate = 5-amino-1-(5-phospho-beta-D-ribosyl)imidazole-4-carboxamide + fumarate [RHEA:23920]

Pathway: AMP biosynthesis via de novo pathway (purine metabolism) in Marinobacter vulgaris.
